Organism: Gordonia hirsuta DSM 44140 = NBRC 16056. Proteins placed by automatic annotation (unreviewed entries).

Sub-pathway: cob(II)yrinate a,c-diamide from precorrin-2 (aerobic route)
Step 9 of 10: hydrogenobyrinic acid a,c-diamide synthase (glutamine-hydrolyzing) (EC 6.3.5.9). Genes: cobB (GOHSU_45_00310, L7LC10)
  hydrogenobyrinate + 2 L-glutamine + 2 ATP + 2 H2O = hydrogenobyrinate a,c-diamide + 2 L-glutamate + 2 ADP + 2 phosphate + 2 H(+) [RHEA:12544]

Sub-pathway: adenosylcobalamin from cob(II)yrinate a,c-diamide
Step 2 of 7: corrinoid adenosyltransferase (EC 2.5.1.17). Genes: GOHSU_13_00470 (L7L6P7)
  2 cob(II)alamin + reduced [electron-transfer flavoprotein] + 2 ATP = 2 adenosylcob(III)alamin + 2 triphosphate + oxidized [electron-transfer flavoprotein] + 3 H(+) [RHEA:28671]
  2 cob(II)yrinate a,c diamide + reduced [electron-transfer flavoprotein] + 2 ATP = 2 adenosylcob(III)yrinate a,c-diamide + 2 triphosphate + oxidized [electron-transfer flavoprotein] + 3 H(+) [RHEA:11528]
Step 7 of 7: adenosylcobinamide-GDP ribazoletransferase (EC 2.7.8.26). Genes: cobS (GOHSU_16_00040, L7LAG7)
  alpha-ribazole 5'-phosphate + adenosylcob(III)inamide-GDP = adenosylcob(III)alamin 5'-phosphate + GMP + H(+) [RHEA:23560]
  alpha-ribazole + adenosylcob(III)inamide-GDP = adenosylcob(III)alamin + GMP + H(+) [RHEA:16049]

Not placed at a step:
Member: nicotinate-nucleotide--dimethylbenzimidazole phosphoribosyltransferase (EC 2.4.2.21). Genes: cobT (GOHSU_16_00030, L7L8I8)
  5,6-dimethylbenzimidazole + nicotinate beta-D-ribonucleotide = alpha-ribazole 5'-phosphate + nicotinate + H(+) [RHEA:11196]
Other members. Genes: cobK (GOHSU_03_00080, L7L5A5), cobIJ (GOHSU_03_00100, L7L5U0), cobL (GOHSU_03_00060, L7L7T8), cobH (GOHSU_03_00110, L7L7U1), cobM (GOHSU_03_00070, L7L7W6), cobD (GOHSU_16_00390, L7LAK1), cobQ (GOHSU_45_00210, L7LD30)

Pathway: adenosylcobalamin biosynthesis (cofactor biosynthesis) in Gordonia hirsuta DSM 44140 = NBRC 16056.
